XMP biosynthesis via de novo pathway in Frigidibacter mobilis

Class: Purine metabolism. Proteins placed by automatic annotation (unreviewed entries).

Sub-pathway: XMP from IMP
Step 1 of 1: IMP dehydrogenase (EC 1.1.1.205). Genes: guaB (AKL17_2147, A0A165SMD1)
  IMP + NAD(+) + H2O = XMP + NADH + H(+) [RHEA:11708]
